Organism: Brassica rapa
Source: MapMan bin assignment (PLAZA 5.0)

Subgroup 1 (4):
BraA02t05569Z, BraA03t10312Z, BraA09t36691Z, BraA10t44035Z

MapMan bin: Protein modification > lipidation > Cys-linked S-acylation
Identifier: 18.3.3
Parent bin: Protein modification > lipidation
Child terms with annotated genes: Protein modification > lipidation > Cys-linked S-acylation > protein S-acyltransferase (4)
